MapMan bin: RNA biosynthesis > transcriptional regulation > MYB  transcription factor superfamily
Species: Phyllostachys edulis
Database: MapMan bin assignment (PLAZA 5.0)
Identifier: 15.5.2
Parent bin: RNA biosynthesis > transcriptional regulation
Child terms with annotated genes: RNA biosynthesis > transcriptional regulation > MYB  transcription factor superfamily > transcription factor (MYB) (228); RNA biosynthesis > transcriptional regulation > MYB  transcription factor superfamily > transcription factor (MYB-related) (58); RNA biosynthesis > transcriptional regulation > MYB  transcription factor superfamily > transcription factor (GARP) (79); RNA biosynthesis > transcriptional regulation > MYB  transcription factor superfamily > transcription factor (REVEILLE) (17)

RNA biosynthesis > transcriptional regulation > MYB  transcription factor superfamily > transcription factor (MYB) (228):
PH02Gene06604, PH02Gene34522, PH02Gene46776, PH02Gene43476, PH02Gene50002, PH02Gene05136, PH02Gene05282, PH02Gene28390, PH02Gene25345, PH02Gene41726, PH02Gene39265, PH02Gene25898, PH02Gene04585, PH02Gene20712, PH02Gene29742, PH02Gene10839, PH02Gene07014, PH02Gene02281, PH02Gene01425, PH02Gene02440, PH02Gene25347, PH02Gene44871, PH02Gene25693, PH02Gene29928, PH02Gene06251,
PH02Gene26163, PH02Gene38862, PH02Gene25151, PH02Gene16763, PH02Gene47383, PH02Gene09524, PH02Gene40271, PH02Gene47865, PH02Gene14708, PH02Gene27555, PH02Gene06536, PH02Gene18189, PH02Gene50223, PH02Gene14655, PH02Gene02469, PH02Gene16974, PH02Gene32352, PH02Gene00986, PH02Gene04333, PH02Gene05661, PH02Gene27526, PH02Gene29139, PH02Gene32667, PH02Gene20713, PH02Gene11804,
PH02Gene36544, PH02Gene10667, PH02Gene15547, PH02Gene12918, PH02Gene07479, PH02Gene14155, PH02Gene10668, PH02Gene47557, PH02Gene41658, PH02Gene24097, PH02Gene04010, PH02Gene21975, PH02Gene40051, PH02Gene03165, PH02Gene12679, PH02Gene16674, PH02Gene06777, PH02Gene13428, PH02Gene04500, PH02Gene22915, PH02Gene33593, PH02Gene34464, PH02Gene04223, PH02Gene44618, PH02Gene17229,
PH02Gene23771, PH02Gene46454, PH02Gene13796, PH02Gene17104, PH02Gene45178, PH02Gene46354, PH02Gene29225, PH02Gene12343, PH02Gene16261, PH02Gene04302, PH02Gene27212, PH02Gene26889, PH02Gene20968, PH02Gene27841, PH02Gene01978, PH02Gene45673, PH02Gene09747, PH02Gene41736, PH02Gene29288, PH02Gene02072, PH02Gene34242, PH02Gene25133, PH02Gene14941, PH02Gene11403, PH02Gene39783,
PH02Gene25004, PH02Gene31556, PH02Gene32617, PH02Gene36543, PH02Gene04586, PH02Gene10494, PH02Gene04568, PH02Gene45373, PH02Gene02464, PH02Gene13179, PH02Gene38769, PH02Gene18419, PH02Gene28798, PH02Gene31863, PH02Gene44404, PH02Gene24156, PH02Gene18682, PH02Gene12364, PH02Gene47527, PH02Gene13670, PH02Gene29006, PH02Gene27140, PH02Gene08546, PH02Gene18013, PH02Gene28701,
PH02Gene33586, PH02Gene06565, PH02Gene29793, PH02Gene03750, PH02Gene11774, PH02Gene07727, PH02Gene45049, PH02Gene38655, PH02Gene12465, PH02Gene24502, PH02Gene36868, PH02Gene06394, PH02Gene28447, PH02Gene31429, PH02Gene33371, PH02Gene34150, PH02Gene37520, PH02Gene33260, PH02Gene02388, PH02Gene40965, PH02Gene28699, PH02Gene15382, PH02Gene22762, PH02Gene29200, PH02Gene27506,
PH02Gene05371, PH02Gene03805, PH02Gene47130, PH02Gene33001, PH02Gene46176, PH02Gene15037, PH02Gene23449, PH02Gene35018, PH02Gene12949, PH02Gene12586, PH02Gene31126, PH02Gene16905, PH02Gene05581, PH02Gene39132, PH02Gene22145, PH02Gene02283, PH02Gene04987, PH02Gene46773, PH02Gene15413, PH02Gene11222, PH02Gene08106, PH02Gene37573, PH02Gene01558, PH02Gene18184, PH02Gene27364,
PH02Gene04779, PH02Gene22400, PH02Gene20034, PH02Gene15230, PH02Gene20643, PH02Gene01663, PH02Gene39615, PH02Gene02616, PH02Gene09975, PH02Gene38512, PH02Gene13935, PH02Gene04843, PH02Gene26233, PH02Gene13508, PH02Gene27205, PH02Gene47272, PH02Gene37147, PH02Gene15810, PH02Gene42533, PH02Gene06490, PH02Gene38080, PH02Gene16333, PH02Gene40677, PH02Gene36622, PH02Gene20221,
PH02Gene05111, PH02Gene18997, PH02Gene21105, PH02Gene35312, PH02Gene15417, PH02Gene29745, PH02Gene19523, PH02Gene16662, PH02Gene40183, PH02Gene39284, PH02Gene15655, PH02Gene40631, PH02Gene13214, PH02Gene13128, PH02Gene29058, PH02Gene43019, PH02Gene05070, PH02Gene36545, PH02Gene24105, PH02Gene34704, PH02Gene02070, PH02Gene09749, PH02Gene11046, PH02Gene18662, PH02Gene25206,
PH02Gene12213, PH02Gene28673, PH02Gene06297

RNA biosynthesis > transcriptional regulation > MYB  transcription factor superfamily > transcription factor (MYB-related) (58):
PH02Gene48324, PH02Gene12731, PH02Gene26363, PH02Gene45524, PH02Gene11386, PH02Gene26882, PH02Gene12587, PH02Gene05350, PH02Gene12595, PH02Gene27043, PH02Gene22377, PH02Gene32472, PH02Gene25504, PH02Gene11643, PH02Gene34753, PH02Gene32703, PH02Gene44127, PH02Gene06192, PH02Gene35782, PH02Gene33113, PH02Gene02910, PH02Gene45410, PH02Gene08434, PH02Gene33670, PH02Gene02900,
PH02Gene14104, PH02Gene28955, PH02Gene19971, PH02Gene19139, PH02Gene38600, PH02Gene33240, PH02Gene42224, PH02Gene31021, PH02Gene33136, PH02Gene01334, PH02Gene15472, PH02Gene07703, PH02Gene38298, PH02Gene36756, PH02Gene04228, PH02Gene04096, PH02Gene39271, PH02Gene30665, PH02Gene33671, PH02Gene32551, PH02Gene38509, PH02Gene00315, PH02Gene45861, PH02Gene27044, PH02Gene14939,
PH02Gene05008, PH02Gene06298, PH02Gene08204, PH02Gene26888, PH02Gene02572, PH02Gene33665, PH02Gene45518, PH02Gene05394

RNA biosynthesis > transcriptional regulation > MYB  transcription factor superfamily > transcription factor (GARP) (79):
PH02Gene00387 PH02Gene00555 PH02Gene00846 PH02Gene01179 PH02Gene01193 PH02Gene01515 PH02Gene01886 PH02Gene02264 PH02Gene02376 PH02Gene02408 PH02Gene02579 PH02Gene02799 PH02Gene03773 PH02Gene03796 PH02Gene04584 PH02Gene05564 PH02Gene05591 PH02Gene09030 PH02Gene09101 PH02Gene09178 PH02Gene10199 PH02Gene10452 PH02Gene11518 PH02Gene12389 PH02Gene13954
PH02Gene15829 PH02Gene15844 PH02Gene15930 PH02Gene17108 PH02Gene17440 PH02Gene17776 PH02Gene17790 PH02Gene18005 PH02Gene18738 PH02Gene19293 PH02Gene20517 PH02Gene20571 PH02Gene20627 PH02Gene20991 PH02Gene21002 PH02Gene22134 PH02Gene22330 PH02Gene22450 PH02Gene25255 PH02Gene26296 PH02Gene29053 PH02Gene29378 PH02Gene29515 PH02Gene29763 PH02Gene30127
PH02Gene31338 PH02Gene31703 PH02Gene31704 PH02Gene32674 PH02Gene33296 PH02Gene34333 PH02Gene34821 PH02Gene35128 PH02Gene35342 PH02Gene36110 PH02Gene38026 PH02Gene39001 PH02Gene39325 PH02Gene39580 PH02Gene39987 PH02Gene40793 PH02Gene40923 PH02Gene42135 PH02Gene42198 PH02Gene42516 PH02Gene42607 PH02Gene44186 PH02Gene45076 PH02Gene45340 PH02Gene45566
PH02Gene45947 PH02Gene46403 PH02Gene47465 PH02Gene49306

RNA biosynthesis > transcriptional regulation > MYB  transcription factor superfamily > transcription factor (REVEILLE) (17):
- PH02Gene00628
- PH02Gene01456
- PH02Gene01476
- PH02Gene02329
- PH02Gene02564
- PH02Gene03351
- PH02Gene03372
- PH02Gene05360
- PH02Gene15596
- PH02Gene17445
- PH02Gene19710
- PH02Gene20063
- PH02Gene29248
- PH02Gene29434
- PH02Gene31811
- PH02Gene34327
- PH02Gene44346
